A KEGG organism pathway
Organism: Paenarthrobacter nicotinovorans (Prokaryotes > Bacteria > Actinomycetota > Paenarthrobacter)
The steps and any description are KEGG's general ones. This genome's genes are matched to them by orthology.
Only part of this genome's gene assignments is listed here.

Reaction sequence 1:
1) D-Galactose <=> alpha-D-Galactose (R10619, EC 5.1.3.3). Catalysed by aldose 1-epimerase: JMY29_06095, JMY29_17895.
2) alpha-D-Galactose => alpha-D-Galactose 1-phosphate. ATP + alpha-D-Galactose <=> ADP + alpha-D-Galactose 1-phosphate (R01092, EC 2.7.1.6). Catalysed by galactokinase: galK (JMY29_06085).
3) alpha-D-Galactose 1-phosphate + UDP-glucose <=> UDP-alpha-D-galactose + D-Glucose 1-phosphate. UDP-glucose + alpha-D-Galactose 1-phosphate <=> D-Glucose 1-phosphate + UDP-alpha-D-galactose (R00955, EC 2.7.7.12). Catalysed by UDPglucose--hexose-1-phosphate uridylyltransferase: galT (JMY29_06090).
4) UDP-alpha-D-galactose <=> UDP-glucose. UDP-glucose <=> UDP-alpha-D-galactose (R00291, EC 5.1.3.2). Catalysed by UDP-glucose 4-epimerase: galE (JMY29_13450), galE (JMY29_15180).

Further reactions:
  UDP-alpha-D-galactose <=> UDP-alpha-D-galactofuranose (R00505, EC 5.4.99.9). Catalysed by UDP-galactopyranose mutase: glf (JMY29_12800).
  D-Tagatose 6-phosphate <=> D-Tagatose 1,6-bisphosphate. D-Tagatose 6-phosphate + ATP <=> D-Tagatose 1,6-bisphosphate + ADP (R03236, EC 2.7.1.11). Catalysed by ATP-dependent phosphofructokinase / diphosphate-dependent phosphofructokinase: JMY29_14340.
  D-Galactose <=> D-Tagatose (R13545, EC 5.3.1.4). Catalysed by L-arabinose isomerase: araA (JMY29_17890).
  Lactose => alpha-D-Glucose + D-Galactose. Lactose + H2O <=> alpha-D-Glucose + D-Galactose (R01678, EC 3.2.1.23). Catalysed by beta-galactosidase: JMY29_14625.
  Galactan => D-Galactose. Galactan + H2O <=> D-Galactose + Galactan (R01105, EC 3.2.1.23). Catalysed by beta-galactosidase: JMY29_14625; beta-galactosidase: JMY29_13585, JMY29_15790.
  Sucrose => D-Glucose + D-Fructose. Sucrose + H2O <=> D-Fructose + D-Glucose (R00801, EC 3.2.1.20). Catalysed by alpha-glucosidase: JMY29_04090.
  D-Glucose 1-phosphate <=> UDP-glucose. UTP + D-Glucose 1-phosphate <=> Diphosphate + UDP-glucose (R00289, EC 2.7.7.9). Catalysed by UTP--glucose-1-phosphate uridylyltransferase: galU (JMY29_13730).
  D-Glucose 1-phosphate <=> alpha-D-Glucose 6-phosphate (R00959, EC 5.4.2.2). Catalysed by phosphoglucomutase: pgm (JMY29_00515).

Name of this pathway: Galactose metabolism - Paenarthrobacter nicotinovorans
KEGG pathway pnv00052
Class: Metabolism > Carbohydrate metabolism

Modules complete in this genome:
  Galactose degradation, Leloir pathway, galactose => alpha-D-glucose-1P (M00632)
  UDP-Gal biosynthesis, Gal => UDP-Gal (M00554)
  UDP-Galf biosynthesis, UDP-Glc => UDP-Galf (M01004)
